# RAPGEF6
Organism: Homo sapiens

Predicted complexes listed under this subunit:
- UMODL1, RAPGEF6, RAPGEF2 [hu.MAP3]
- GRN, ZC3HC1, RAPGEF6, OTUD5 [hu.MAP]